EMBL GEMs Polynucleobacter necessarius STIR1: Murein Biosynthesis
Organism: Polynucleobacter necessarius STIR1
8 reactions and 5 genes.
The model file names no subsystems; reactions are grouped by the subsystem or pathway that their identifiers have in BiGG, VMH, KEGG or MetaCyc, so a group may be only a fragment of its pathway.

reaction | equation | compartment | EC | gene rule | PMID
MDDCP4pp: Murein D,D-carboxypeptidase (murein5p4p) (periplasm) | H2O + Two linked disacharide pentapeptide and tetrapeptide murein units (uncrosslinked, middle of chain) => D-Alanine + Two linked disacharide tetrapeptide murein units (uncrosslinked, middle of chain) | periplasm | 3.4.16.4 | - | -
MPTG: Murein polymerizing transglycosylase | 2 Undecaprenyl-diphospho-N-acetylmuramoyl-(N-acetylglucosamine)-L-ala-D-glu-meso-2,6-diaminopimeloyl-D-ala-D-ala [cytosol] => 2 H+ [cytosol] + 2 Undecaprenyl diphosphate [cytosol] + Two linked disacharide pentapeptide murein units (uncrosslinked, middle of chain) [periplasm] | several | - | WP_012357183.1 or WP_012357247.1 or (WP_012357183.1 and WP_012358325.1) | -
MCTP1App: Murein crosslinking transpeptidase 1A:(A2pm->D-ala) (periplasm) | Two linked disacharide pentapeptide murein units (uncrosslinked, middle of chain) => D-Alanine + Two disacharide linked murein units, pentapeptide crosslinked tetrapeptide (A2pm->D-ala) (middle of chain) | periplasm | - | WP_012357183.1 or WP_012357247.1 or WP_012358558.1 | -
MCTP1Bpp: Murein crosslinking transpeptidase 1B:(A2pm->A2pm) (periplasm) | Two linked disacharide pentapeptide murein units (uncrosslinked, middle of chain) => D-Alanyl-D-alanine + Two disacharide linked murein units, pentapeptide corsslinked tripeptide (A2pm->A2pm) (middle of chain) | periplasm | - | WP_012357183.1 or WP_012358558.1 | -
MLDCP3App: Murein L,D-carboxypeptidase (murein5px3p) (periplasm) | H2O + Two disacharide linked murein units, pentapeptide corsslinked tripeptide (A2pm->A2pm) (middle of chain) => D-Alanyl-D-alanine + Two disacharide linked murein units, tripeptide crosslinked tripeptide (A2pm->A2pm) (middle of chain) | periplasm | 3.4.17.13 | - | -
MPTG2: Murein polymerizing transglycosylase 2 (three linked units) | Undecaprenyl-diphospho-N-acetylmuramoyl-(N-acetylglucosamine)-L-ala-D-glu-meso-2,6-diaminopimeloyl-D-ala-D-ala [cytosol] + Two linked disacharide pentapeptide murein units (uncrosslinked, middle of chain) [periplasm] => H+ [cytosol] + Undecaprenyl diphosphate [cytosol] + Three linked disacharide pentapeptide murein units (uncrosslinked, middle of chain) [periplasm] | several | - | WP_012357183.1 or WP_012357303.1 or (WP_012357183.1 and WP_012358325.1) | -
MCTP2App: Murein crosslinking transpeptidase 1A:(A2pm->D-ala) (periplasm) | Three linked disacharide pentapeptide murein units (uncrosslinked, middle of chain) => 2 D-Alanine + Three disacharide linked murein units (pentapeptide crosslinked tetrapeptide (A2pm->D-ala) tetrapeptide corsslinked tetrapeptide (A2pm->D-ala)) (middle of chain) | periplasm | - | WP_012357183.1 or WP_012357247.1 or WP_012358558.1 | -
MDDCP2pp: Murein D,D-carboxypeptidase (murein5px4px4p) (periplasm) | H2O + Three disacharide linked murein units (pentapeptide crosslinked tetrapeptide (A2pm->D-ala) tetrapeptide corsslinked tetrapeptide (A2pm->D-ala)) (middle of chain) => D-Alanine + Three disacharide linked murein units (tetrapeptide crosslinked tetrapeptide (A2pm->D-ala) & tetrapeptide corsslinked tetrapeptide (A2pm->D-ala)) (middle of chain) | periplasm | 3.4.16.4 | - | -